Pathway: Nonribosomal peptide structures - Aminobacterium sp. MB27-C1
KEGG pathway amiz01054
Organism: Aminobacterium sp. MB27-C1 (Prokaryotes > Bacteria > Synergistota > Aminobacterium)
The steps and any description are KEGG's general ones. This genome's genes are matched to them by orthology.
Class: Metabolism > Metabolism of terpenoids and polyketides

[Genes]
- RBH88_00945: amino acid racemase [K01779; EC 5.1.1.13]
